Organism: Amborella trichopoda
Source: MapMan bin assignment (PLAZA 5.0)

Genes assigned to this bin (2):
- ATR0225G013
- ATR0681G356

MapMan bin: RNA biosynthesis > RNA polymerase II-dependent transcription > transcription co-activation > MEDIATOR complex > head module > component MED19
Identifier: 15.3.4.4.1.6
Parent bin: RNA biosynthesis > RNA polymerase II-dependent transcription > transcription co-activation > MEDIATOR complex > head module
